Chloroalkane and chloroalkene degradation in Blautia faecicola
Subsystem of 2509240.3 (emmamglass/ProbioticsAndWomensHealth), a genome-scale metabolic model of Blautia faecicola. It holds 5 reactions and 8 genes.
The model file names no subsystems; reactions are grouped by the subsystem or pathway that their identifiers have in BiGG, VMH, KEGG or MetaCyc, so a group may be only a fragment of its pathway.
The model names genes by KEGG entries, such as blab:EYS05_02130. These are probably homologs, not this organism's own genes.

1. Chloroacetaldehyde:NAD+ oxidoreductase, EC 1.2.1.-, 1.2.1.3
   2-Chloroethanal + H2O + NAD <-> Chloroacetic acid + NADH + 2 H+  (cytosol)
   Genes: blab:EYS05_02130

2. Reduced Ferredoxin:Acetylene Oxidoreductase (Atp-Hydrolysing), EC 1.18.6.1
   Ethyne + H2O + ATP + H+ + Reducedferredoxin <-> Ethylene + ADP + Phosphate + Oxidizedferredoxin  (cytosol)
   Genes: lch:Lcho_1430 or cls:CXIVA_15530 or taci:TDSAC_1033 or gpi:GPICK_01070

3. cis-3-Chloro-2-propene-1-ol:NAD+ oxidoreductase, EC 1.1.1.1
   cis-3-Chloro-2-propene-1-ol + NAD <-> NADH + H+ + cis-3-Chloroallyl aldehyde  (cytosol)
   Genes: tal:Thal_0399 or absi:A9CBEGH2_11230

4. rxn06890, EC 1.2.1.3
   cis-3-Chloroallyl aldehyde + H2O -> cis-3-Chloroacrylic acid + 3 H+  (cytosol)
   Genes: blab:EYS05_02130

5. Formaldehyde dehydrogenase, EC 1.2.1.46
   H2O + NAD + Formaldehyde <-> NADH + Formate + 2 H+  (cytosol)
   Genes: malk:MalAC0309_0109

Genes: blab:EYS05_02130, lch:Lcho_1430, cls:CXIVA_15530, taci:TDSAC_1033, gpi:GPICK_01070, tal:Thal_0399, absi:A9CBEGH2_11230, malk:MalAC0309_0109